Polypeptide chain elongation in Leptonema illini DSM 21528

Class: Protein biosynthesis. Proteins placed by automatic annotation (unreviewed entries).

Other members. Genes: efp (Lepil_3435, H2CIS6)
